Organism: Anthoceros agrestis
Source: MapMan bin assignment (PLAZA 5.0)

Component DDR (1):
AagrBONN_evm.TU.Sc2ySwM_362.896

MapMan bin: Chromatin organisation > nucleosome remodeling > ISWI chromatin remodeling complexes > ISWI-CDD complex
Identifier: 12.4.2.4
Parent bin: Chromatin organisation > nucleosome remodeling > ISWI chromatin remodeling complexes
Child terms with annotated genes: Chromatin organisation > nucleosome remodeling > ISWI chromatin remodeling complexes > ISWI-CDD complex > component DDR (1)
